Phosphatidylethanolamine biosynthesis in Sulfurovum indicum

Class: Phospholipid metabolism. Proteins placed by automatic annotation (unreviewed entries).

Other members. Genes: IMZ28_05490 (A0A7M1S6E6)
